MapMan bin: External stimuli response > pathogen > pattern-triggered immunity (PTI) network > bacterial elicitor response > protein kinase (BSK1)
Species: Medicago truncatula
Database: MapMan bin assignment (PLAZA 5.0)
Identifier: 26.9.1.1.2
Parent bin: External stimuli response > pathogen > pattern-triggered immunity (PTI) network > bacterial elicitor response

Genes assigned to this bin (1):
- Medtr5g098970
